Organism: Companilactobacillus mindensis DSM 14500. Proteins placed by automatic annotation (unreviewed entries).

Sub-pathway: CoA from (R)-pantothenate
Step 1 of 5: pantothenate kinase (EC 2.7.1.33). Genes: coaA (FD29_GL001214, A0A0R1QEV9)
  (R)-pantothenate + ATP = (R)-4'-phosphopantothenate + ADP + H(+) [RHEA:16373]
Step 3 of 5: phosphopantothenoylcysteine decarboxylase (EC 4.1.1.36); phosphopantothenate--cysteine ligase (CTP) (EC 6.3.2.5). Genes: coaBC (FD29_GL000560, A0A0R1QLA8)
  N-[(R)-4-phosphopantothenoyl]-L-cysteine + H(+) = (R)-4'-phosphopantetheine + CO2 [RHEA:16793]
  (R)-4'-phosphopantothenate + L-cysteine + CTP = N-[(R)-4-phosphopantothenoyl]-L-cysteine + CMP + diphosphate + H(+) [RHEA:19397]
Step 4 of 5: pantetheine-phosphate adenylyltransferase (EC 2.7.7.3). Genes: coaD (FD29_GL000377, A0A0R1QKS2)
  (R)-4'-phosphopantetheine + ATP + H(+) = 3'-dephospho-CoA + diphosphate [RHEA:19801]
Step 5 of 5: dephospho-CoA kinase (EC 2.7.1.24). Genes: coaE (FD29_GL000172, A0A0R1QH63)
  3'-dephospho-CoA + ATP = ADP + CoA + H(+) [RHEA:18245]

Pathway: coenzyme A biosynthesis (cofactor biosynthesis) in Companilactobacillus mindensis DSM 14500.
